One subsystem of KBase model GCF_000950575.1, a genome-scale metabolic model of Psychromicrobium lacuslunae: 71 reactions and 13 genes.
The model file names no subsystems; reactions are grouped by the subsystem or pathway that their identifiers have in BiGG, VMH, KEGG or MetaCyc, so a group may be only a fragment of its pathway.

1. Lysophospholipase L1 (2-acylglycerophosphoethanolamine, n-C16:1) (periplasm), EC 3.1.1.5
   H2O + 1-Acyl-sn-glycero-3-phosphoethanolamine hexadec-9-enoyl ⇌ H+ + Glycerophosphoethanolamine + hexadecenoate  (cytosol)
   Genes: UM93_RS04955 and UM93_RS04960

2. Lysophospholipase L2 (2-acylglycerophosphoethanolamine, n-C12:0), EC 3.1.1.5
   H2O + 2-Acyl-sn-glycero-3-phosphoethanolamine dodecanoyl ⇌ H+ + Glycerophosphoethanolamine + ddca  (cytosol)
   Genes: UM93_RS04955 and UM93_RS04960

3. Lysophospholipase L1 (2-acylglycerophosphoethanolamine, n-C18:1) (periplasm), EC 3.1.1.5
   H2O + L-2-Lysophosphatidylethanolamine ⇌ H+ + Glycerophosphoethanolamine + octadecenoate  (cytosol)
   Genes: UM93_RS04955 and UM93_RS04960

4. Lysophospholipase L2 (2-acylglycerophosphoethanolamine, n-C16:0), EC 3.1.1.5
   H2O + 2-Acyl-sn-glycero-3-phosphoethanolamine (n-C16:0) ⇌ H+ + Palmitate + Glycerophosphoethanolamine  (cytosol)
   Genes: UM93_RS04955 and UM93_RS04960

5. Lysophospholipase L1 (2-acylglycerophosphotidate, n-C16:0) (periplasm), EC 3.1.1.5
   H2O + 1-hexadecanoyl-sn-glycerol 3-phosphate ⇌ 2 H+ + Glycerol-3-phosphate + Palmitate  (cytosol)
   Genes: UM93_RS04955 and UM93_RS04960

6. Lysophospholipase L2 (2-acylglycerophosphotidate, n-C12:0), EC 3.1.1.5
   H2O + 2-dodecanoyl-sn-glycerol 3-phosphate ⇌ 2 H+ + Glycerol-3-phosphate + ddca  (cytosol)
   Genes: UM93_RS04955 and UM93_RS04960

7. Lysophospholipase L1 (2-acylglycerophosphotidate, n-C12:0) (periplasm), EC 3.1.1.5
   H2O + 1-dodecanoyl-sn-glycerol 3-phosphate ⇌ H+ + Glycerol-3-phosphate + ddca  (cytosol)
   Genes: UM93_RS04955 and UM93_RS04960

8. Lysophospholipase L2 (2-acylglycerophosphotidate, n-C18:1), EC 3.1.1.5
   H2O + 2-octadec-11-enoyl-sn-glycerol 3-phosphate ⇌ 2 H+ + Glycerol-3-phosphate + octadecenoate  (cytosol)
   Genes: UM93_RS04955 and UM93_RS04960

9. Lysophospholipase L1 (2-acylglycerophosphotidate, n-C18:1) (periplasm), EC 3.1.1.5
   H2O + 1-octadec-11-enoyl-sn-glycerol 3-phosphate ⇌ 2 H+ + Glycerol-3-phosphate + octadecenoate  (cytosol)
   Genes: UM93_RS04955 and UM93_RS04960

10. sn-Glycerol-3-phosphate:NADP+ 2-oxidoreductase, EC 1.1.1.94
   NADP + Glycerol-3-phosphate ⇌ NADPH + H+ + Glycerone-phosphate  (cytosol)
   Genes: UM93_RS06405

11. sn-Glycerol-3-phosphate:NAD+ 2-oxidoreductase, EC 1.1.1.8, 1.1.1.94
   NAD + Glycerol-3-phosphate ⇌ NADH + H+ + Glycerone-phosphate  (cytosol)
   Genes: UM93_RS06405

12. Phosphatidylglycerol synthase (n-C16:0), EC 2.7.8.5
   Glycerol-3-phosphate + CDP-1,2-dihexadecanoylglycerol ⇌ CMP + Phosphatidylglycerophosphate dihexadecanoyl  (cytosol)
   Genes: UM93_RS01800 and UM93_RS01180 and UM93_RS04485

13. Phosphatidylglycerol synthase (n-C18:1), EC 2.7.8.5
   Glycerol-3-phosphate + CDP-1,2-dioctadec-11-enoylglycerol ⇌ CMP + Phosphatidylglycerophosphate dioctadec-11-enoyl  (cytosol)
   Genes: UM93_RS01800 and UM93_RS01180 and UM93_RS04485

14. Lysophospholipase L2 (2-acylglycerophosphotidate, n-C18:0), EC 3.1.1.5
   H2O + 2-octadecanoyl-sn-glycerol 3-phosphate ⇌ 2 H+ + Glycerol-3-phosphate + ocdca  (cytosol)
   Genes: UM93_RS04955 and UM93_RS04960

15. Lysophospholipase L1 (2-acylglycerophosphotidate, n-C18:0) (periplasm), EC 3.1.1.5
   H2O + 1-octadecanoyl-sn-glycerol 3-phosphate ⇌ H+ + Glycerol-3-phosphate + ocdca  (cytosol)
   Genes: UM93_RS04955 and UM93_RS04960

16. Lysophospholipase L2 (2-acylglycerophosphotidate, n-C16:1), EC 3.1.1.5
   H2O + 2-hexadec-9-enoyl-sn-glycerol 3-phosphate ⇌ 2 H+ + Glycerol-3-phosphate + hexadecenoate  (cytosol)
   Genes: UM93_RS04955 and UM93_RS04960

17. Phosphatidylglycerol synthase (n-C18:0), EC 2.7.8.5
   Glycerol-3-phosphate + CDP-1,2-dioctadecanoylglycerol ⇌ CMP + Phosphatidylglycerophosphate dioctadecanoyl  (cytosol)
   Genes: UM93_RS01800 and UM93_RS01180 and UM93_RS04485

18. phosphatidylglycerol phosphate phosphatase (n-C18:0), EC 3.1.3.27
   H2O + Phosphatidylglycerophosphate dioctadecanoyl → Phosphate + H+ + Phosphatidylglycerol dioctadecanoyl  (cytosol)

19. Lysophospholipase L2 (2-acylglycerophosphotidate, n-C16:0), EC 3.1.1.5
   H2O + 2-hexadecanoyl-sn-glycerol 3-phosphate ⇌ 2 H+ + Glycerol-3-phosphate + Palmitate  (cytosol)
   Genes: UM93_RS04955 and UM93_RS04960

20. Phosphatidylglycerol synthase (n-C14:1), EC 2.7.8.5
   Glycerol-3-phosphate + CDP-1,2-ditetradec-7-enoylglycerol ⇌ CMP + Phosphatidylglycerophosphate ditetradec-7-enoyl  (cytosol)
   Genes: UM93_RS01800 and UM93_RS01180 and UM93_RS04485

21. Lysophospholipase L2 (2-acylglycerophosphotidate, n-C14:0), EC 3.1.1.5
   H2O + 2-tetradecanoyl-sn-glycerol 3-phosphate ⇌ 2 H+ + Glycerol-3-phosphate + Myristic acid  (cytosol)
   Genes: UM93_RS04955 and UM93_RS04960

22. Phosphatidylglycerol synthase (n-C14:0), EC 2.7.8.5
   Glycerol-3-phosphate + CDP-1,2-ditetradecanoylglycerol ⇌ CMP + Phosphatidylglycerophosphate ditetradecanoyl  (cytosol)
   Genes: UM93_RS01800 and UM93_RS01180 and UM93_RS04485

23. Lysophospholipase L1 (2-acylglycerophosphotidate, n-C16:1) (periplasm), EC 3.1.1.5
   H2O + 1-hexadec-9-enoyl-sn-glycerol 3-phosphate ⇌ 2 H+ + Glycerol-3-phosphate + hexadecenoate  (cytosol)
   Genes: UM93_RS04955 and UM93_RS04960

24. Lysophospholipase L1 (2-acylglycerophosphotidate, n-C14:0) (periplasm), EC 3.1.1.5
   H2O + 1-tetradecanoyl-sn-glycerol 3-phosphate ⇌ H+ + Glycerol-3-phosphate + Myristic acid  (cytosol)
   Genes: UM93_RS04955 and UM93_RS04960

25. Phosphatidylglycerol synthase (n-C12:0), EC 2.7.8.5
   Glycerol-3-phosphate + CDP-1,2-didodecanoylglycerol ⇌ CMP + Phosphatidylglycerophosphate didodecanoyl  (cytosol)
   Genes: UM93_RS01800 and UM93_RS01180 and UM93_RS04485

26. Phosphatidylglycerol synthase (n-C16:1), EC 2.7.8.5
   Glycerol-3-phosphate + CDP-1,2-dihexadec-9-enoylglycerol ⇌ CMP + Phosphatidylglycerophosphate dihexadec-9-enoyl  (cytosol)
   Genes: UM93_RS01800 and UM93_RS01180 and UM93_RS04485

27. Lysophospholipase L2 (2-acylglycerophosphoethanolamine, n-C14:0), EC 3.1.1.5
   H2O + 2-Acyl-sn-glycero-3-phosphoethanolamine tetradecanoyl ⇌ H+ + Glycerophosphoethanolamine + Myristic acid  (cytosol)
   Genes: UM93_RS04955 and UM93_RS04960

28. Lysophospholipase L2 (2-acylglycerophosphoethanolamine, n-C18:1), EC 3.1.1.5
   H2O + 2-Acyl-sn-glycero-3-phosphoethanolamine octadec-11-enoyl ⇌ H+ + Glycerophosphoethanolamine + octadecenoate  (cytosol)
   Genes: UM93_RS04955 and UM93_RS04960

29. Lysophospholipase L2 (2-acylglycerophosphoethanolamine, n-C18:0), EC 3.1.1.5
   H2O + 2-Acyl-sn-glycero-3-phosphoethanolamine (n-C18:0) ⇌ H+ + Glycerophosphoethanolamine + ocdca  (cytosol)
   Genes: UM93_RS04955 and UM93_RS04960

30. Lysophospholipase L1 (2-acylglycerophosphoethanolamine, n-C14:0) (periplasm), EC 3.1.1.5
   H2O + 1-Acyl-sn-glycero-3-phosphoethanolamine tetradecanoyl ⇌ H+ + Glycerophosphoethanolamine + Myristic acid  (cytosol)
   Genes: UM93_RS04955 and UM93_RS04960

31. Lysophospholipase L1 (2-acylglycerophosphoethanolamine, n-C12:0) (periplasm), EC 3.1.1.5
   H2O + 1-Acyl-sn-glycero-3-phosphoethanolamine dodecanoyl ⇌ H+ + Glycerophosphoethanolamine + ddca  (cytosol)
   Genes: UM93_RS04955 and UM93_RS04960

32. sn-Glycero-3-phosphoethanolamine glycerophosphohydrolase, EC 3.1.4.2, 3.1.4.46
   H2O + Glycerophosphoethanolamine → H+ + Glycerol-3-phosphate + Aminoethanol  (cytosol)
   Genes: UM93_RS14985 and UM93_RS14035

33. Lysophospholipase L1 (2-acylglycerophosphoethanolamine, n-C16:0) (periplasm), EC 3.1.1.5
   H2O + 1-Acyl-sn-glycero-3-phosphoethanolamine hexadecanoyl ⇌ H+ + Palmitate + Glycerophosphoethanolamine  (cytosol)
   Genes: UM93_RS04955 and UM93_RS04960

34. Lysophospholipase L1 (2-acylglycerophosphoglycerol, n-C16:0) (periplasm), EC 3.1.1.5
   H2O + 1-Acyl-sn-glycero-3-phosphoglycerol hexadecanoyl ⇌ H+ + Palmitate + Glycerophosphoglycerol  (cytosol)
   Genes: UM93_RS04955 and UM93_RS04960

35. Lysophospholipase L2 (2-acylglycerophosphoglycerol, n-C16:0), EC 3.1.1.5
   H2O + 2-Acyl-sn-glycero-3-phosphoglycerol hexadecanoyl ⇌ H+ + Palmitate + Glycerophosphoglycerol  (cytosol)
   Genes: UM93_RS04955 and UM93_RS04960

36. Glycerophosphodiester phosphodiesterase (Glycerophosphoglycerol), EC 3.1.4.46
   H2O + Glycerophosphoglycerol → H+ + Glycerol-3-phosphate + Glycerol  (cytosol)
   Genes: UM93_RS14985 and UM93_RS14035

37. Lysophospholipase L1 (2-acylglycerophosphoglycerol, n-C16:1) (periplasm), EC 3.1.1.5
   H2O + 1-Acyl-sn-glycero-3-phosphoglycerol hexadec-9-enoyl ⇌ H+ + Glycerophosphoglycerol + hexadecenoate  (cytosol)
   Genes: UM93_RS04955 and UM93_RS04960

38. Lysophospholipase L2 (2-acylglycerophosphoglycerol, n-C12:0), EC 3.1.1.5
   H2O + 2-Acyl-sn-glycero-3-phosphoglycerol dodecanoyl ⇌ H+ + ddca + Glycerophosphoglycerol  (cytosol)
   Genes: UM93_RS04955 and UM93_RS04960

39. Lysophospholipase L1 (2-acylglycerophosphoglycerol, n-C12:0) (periplasm), EC 3.1.1.5
   H2O + 1-Acyl-sn-glycero-3-phosphoglycerol dodecanoyl ⇌ H+ + ddca + Glycerophosphoglycerol  (cytosol)
   Genes: UM93_RS04955 and UM93_RS04960

40. Lysophospholipase L1 (2-acylglycerophosphoglycerol, n-C18:0) (periplasm), EC 3.1.1.5
   H2O + 1-Acyl-sn-glycero-3-phosphoglycerol octadecanoyl ⇌ H+ + ocdca + Glycerophosphoglycerol  (cytosol)
   Genes: UM93_RS04955 and UM93_RS04960

41. Lysophospholipase L2 (2-acylglycerophosphoglycerol, n-C18:0), EC 3.1.1.5
   H2O + 2-Acyl-sn-glycero-3-phosphoglycerol octadecanoyl ⇌ H+ + ocdca + Glycerophosphoglycerol  (cytosol)
   Genes: UM93_RS04955 and UM93_RS04960

42. Lysophospholipase L1 (2-acylglycerophosphoglycerol, n-C14:1) (periplasm), EC 3.1.1.5
   H2O + 1-Acyl-sn-glycero-3-phosphoglycerol tetradec-7-enoyl ⇌ H+ + Glycerophosphoglycerol + tetradecenoate  (cytosol)
   Genes: UM93_RS04955 and UM93_RS04960

43. Lysophospholipase L2 (2-acylglycerophosphoglycerol, n-C14:0), EC 3.1.1.5
   H2O + 2-Acyl-sn-glycero-3-phosphoglycerol tetradecanoyl ⇌ H+ + Glycerophosphoglycerol + Myristic acid  (cytosol)
   Genes: UM93_RS04955 and UM93_RS04960

44. Lysophospholipase L2 (2-acylglycerophosphoglycerol, n-C18:1), EC 3.1.1.5
   H2O + 2-Acyl-sn-glycero-3-phosphoglycerol octadec-11-enoyl ⇌ H+ + Glycerophosphoglycerol + octadecenoate  (cytosol)
   Genes: UM93_RS04955 and UM93_RS04960

45. Lysophospholipase L1 (2-acylglycerophosphoglycerol, n-C14:0) (periplasm), EC 3.1.1.5
   H2O + 1-Acyl-sn-glycero-3-phosphoglycerol tetradecanoyl ⇌ H+ + Glycerophosphoglycerol + Myristic acid  (cytosol)
   Genes: UM93_RS04955 and UM93_RS04960

46. Lysophospholipase L1 (2-acylglycerophosphoglycerol, n-C18:1) (periplasm), EC 3.1.1.5
   H2O + 1-Acyl-sn-glycero-3-phosphoglycerol octadec-11-enoyl ⇌ H+ + Glycerophosphoglycerol + octadecenoate  (cytosol)
   Genes: UM93_RS04955 and UM93_RS04960

47. Lysophospholipase L2 (2-acylglycerophosphoglycerol, n-C16:1), EC 3.1.1.5
   H2O + 2-Acyl-sn-glycero-3-phosphoglycerol hexadec-9-enoyl ⇌ H+ + Glycerophosphoglycerol + hexadecenoate  (cytosol)
   Genes: UM93_RS04955 and UM93_RS04960

48. Lysophospholipase L2 (2-acylglycerophosphoethanolamine, n-C16:1), EC 3.1.1.5
   H2O + 2-Acyl-sn-glycero-3-phosphoethanolamine hexadec-9-enoyl ⇌ H+ + Glycerophosphoethanolamine + hexadecenoate  (cytosol)
   Genes: UM93_RS04955 and UM93_RS04960

49. Lysophospholipase L1 (2-acylglycerophosphoethanolamine, n-C14:1) (periplasm), EC 3.1.1.5
   H2O + 1-Acyl-sn-glycero-3-phosphoethanolamine tetradec-7-enoyl ⇌ H+ + Glycerophosphoethanolamine + tetradecenoate  (cytosol)
   Genes: UM93_RS04955 and UM93_RS04960

50. 1-tetradecanoyl-sn-glycerol 3-phosphate O-acyltransferase (n-C14:0), EC 2.3.1.51
   H+ + Myristoyl-ACP + 1-tetradecanoyl-sn-glycerol 3-phosphate → ACP + 1,2-ditetradecanoyl-sn-glycerol 3-phosphate  (cytosol)
   Genes: UM93_RS02775 and UM93_RS06410 and UM93_RS01070 and UM93_RS03810

51. CDP-diacylglycerol synthetase (n-C14:0), EC 2.7.7.41
   CTP + 1,2-ditetradecanoyl-sn-glycerol 3-phosphate ⇌ PPi + H+ + CDP-1,2-ditetradecanoylglycerol  (cytosol)
   Genes: UM93_RS01300

52. 1-tetradecanoyl-sn-glycerol 3-phosphate O-acyltransferase (n-C12:0), EC 2.3.1.51
   H+ + Dodecanoyl-ACP + 1-dodecanoyl-sn-glycerol 3-phosphate → ACP + 1,2-didodecanoyl-sn-glycerol 3-phosphate  (cytosol)
   Genes: UM93_RS02775 and UM93_RS06410 and UM93_RS01070 and UM93_RS03810

53. CDP-diacylglycerol synthetase (n-C12:0), EC 2.7.7.41
   CTP + 1,2-didodecanoyl-sn-glycerol 3-phosphate ⇌ PPi + H+ + CDP-1,2-didodecanoylglycerol  (cytosol)
   Genes: UM93_RS01300

54. sn-Glycero-3-phosphocholine glycerophosphohydrolase, EC 3.1.4.2, 3.1.4.46
   H2O + Glycerophosphocholine → H+ + Glycerol-3-phosphate + Choline  (cytosol)
   Genes: UM93_RS14985 and UM93_RS14035

55. 1-hexadecanoyl-sn-glycerol 3-phosphate O-acyltransferase (n-C16:0), EC 2.3.1.51
   H+ + Palmitoyl-ACP + 1-hexadecanoyl-sn-glycerol 3-phosphate → ACP + 1,2-dihexadecanoyl-sn-glycerol 3-phosphate  (cytosol)
   Genes: UM93_RS02775 and UM93_RS06410 and UM93_RS01070 and UM93_RS03810

56. CDP-diacylglycerol synthetase (n-C16:0), EC 2.7.7.41
   CTP + 1,2-dihexadecanoyl-sn-glycerol 3-phosphate ⇌ PPi + H+ + CDP-1,2-dihexadecanoylglycerol  (cytosol)
   Genes: UM93_RS01300

57. Lysophospholipase L1 (2-acylglycerophosphotidate, n-C14:1) (periplasm), EC 3.1.1.5
   H2O + 1-tetradec-7-enoyl-sn-glycerol 3-phosphate → 2 H+ + Glycerol-3-phosphate + tetradecenoate  (cytosol)
   Genes: UM93_RS04955 and UM93_RS04960

58. 1-tetradec-7-enoyl-sn-glycerol 3-phosphate O-acyltransferase (n-C14:1), EC 2.3.1.51
   H+ + Tetradecenoyl-ACP + 1-tetradec-7-enoyl-sn-glycerol 3-phosphate → ACP + 1,2-ditetradec-7-enoyl-sn-glycerol 3-phosphate  (cytosol)
   Genes: UM93_RS02775 and UM93_RS01070 and UM93_RS06410 and UM93_RS03810

59. CDP-diacylglycerol synthetase (n-C14:1), EC 2.7.7.41
   CTP + 1,2-ditetradec-7-enoyl-sn-glycerol 3-phosphate ⇌ PPi + H+ + CDP-1,2-ditetradec-7-enoylglycerol  (cytosol)
   Genes: UM93_RS01300

60. Lysophospholipase L2 (2-acylglycerophosphoglycerol, n-C14:1), EC 3.1.1.5
   H2O + 2-Acyl-sn-glycero-3-phosphoglycerol tetradec-7-enoyl → H+ + Glycerophosphoglycerol + tetradecenoate  (cytosol)
   Genes: UM93_RS04955 and UM93_RS04960

61. 1-octadec-7-enoyl-sn-glycerol 3-phosphate O-acyltransferase (n-C18:1), EC 2.3.1.51
   H+ + Octadecenoyl-ACP + 1-octadec-11-enoyl-sn-glycerol 3-phosphate → ACP + 1,2-dioctadec-11-enoyl-sn-glycerol 3-phosphate  (cytosol)
   Genes: UM93_RS06410 and UM93_RS01070 and UM93_RS02775 and UM93_RS03810

62. CDP-diacylglycerol synthetase (n-C18:1), EC 2.7.7.41
   CTP + 1,2-dioctadec-11-enoyl-sn-glycerol 3-phosphate ⇌ PPi + H+ + CDP-1,2-dioctadec-11-enoylglycerol  (cytosol)
   Genes: UM93_RS01300

63. Lysophospholipase L2 (2-acylglycerophosphoethanolamine, n-C14:1), EC 3.1.1.5
   H2O + 2-Acyl-sn-glycero-3-phosphoethanolamine tetradec-7-enoyl → H+ + Glycerophosphoethanolamine + tetradecenoate  (cytosol)
   Genes: UM93_RS04955 and UM93_RS04960

64. 1-octadecanoyl-sn-glycerol 3-phosphate O-acyltransferase (n-C18:0), EC 2.3.1.51
   2 H+ + Octadecanoyl-ACP + 1-octadecanoyl-sn-glycerol 3-phosphate → ACP + 1,2-dioctadecanoyl-sn-glycerol 3-phosphate  (cytosol)
   Genes: UM93_RS06410 and UM93_RS01070 and UM93_RS02775 and UM93_RS03810

65. CDP-diacylglycerol synthetase (n-C18:0), EC 2.7.7.41
   CTP + 1,2-dioctadecanoyl-sn-glycerol 3-phosphate ⇌ PPi + H+ + CDP-1,2-dioctadecanoylglycerol  (cytosol)
   Genes: UM93_RS01300

66. Phosphatidylserine syntase (n-C18:0), EC 2.7.8.8
   L-Serine + CDP-1,2-dioctadecanoylglycerol → CMP + 2 H+ + phosphatidylserine dioctadecanoyl  (cytosol)

67. Phosphatidylserine decarboxylase (n-C18:0), EC 4.1.1.65
   2 H+ + phosphatidylserine dioctadecanoyl → CO2 + phosphatidylethanolamine dioctadecanoyl  (cytosol)

68. 1-hexadec-7-enoyl-sn-glycerol 3-phosphate O-acyltransferase (n-C16:1), EC 2.3.1.51
   H+ + Hexadecenoyl-ACP + 1-hexadec-9-enoyl-sn-glycerol 3-phosphate → ACP + 1,2-dihexadec-9-enoyl-sn-glycerol 3-phosphate  (cytosol)
   Genes: UM93_RS06410 and UM93_RS01070 and UM93_RS02775 and UM93_RS03810

69. CDP-diacylglycerol synthetase (n-C16:1), EC 2.7.7.41
   CTP + 1,2-dihexadec-9-enoyl-sn-glycerol 3-phosphate ⇌ PPi + H+ + CDP-1,2-dihexadec-9-enoylglycerol  (cytosol)
   Genes: UM93_RS01300

70. Lysophospholipase L1 (2-acylglycerophosphoethanolamine, n-C18:0) (periplasm), EC 3.1.1.5
   H2O + H+ + L-2-Lysophosphatidylethanolamine → Glycerophosphoethanolamine + ocdca  (cytosol)
   Genes: UM93_RS04955 and UM93_RS04960

71. Lysophospholipase L2 (2-acylglycerophosphotidate, n-C14:1), EC 3.1.1.5
   H2O + 2-tetradec-7-enoyl-sn-glycerol 3-phosphate → 2 H+ + Glycerol-3-phosphate + tetradecenoate  (cytosol)
   Genes: UM93_RS04955 and UM93_RS04960

Genes: UM93_RS04955, UM93_RS04960, UM93_RS02775, UM93_RS06410, UM93_RS01070, UM93_RS03810, UM93_RS01300, UM93_RS14985, UM93_RS14035, UM93_RS06405, UM93_RS01800, UM93_RS01180, UM93_RS04485

Subsystem: Glycerophospholipid metabolism